One subsystem of EMBL GEMs Rhizobium oryziradicis N19, a genome-scale metabolic model of Rhizobium oryziradicis N19: 14 reactions and 2 genes.
The model file names no subsystems; reactions are grouped by the subsystem or pathway that their identifiers have in BiGG, VMH, KEGG or MetaCyc, so a group may be only a fragment of its pathway.

reaction | equation | compartment | EC | gene rule | PMID
DPHAPC100 | Coenzyme A + C10:0-Medium-chain length Polyhydroxyalkanoate. => (R)-Hydroxydecanoyl-CoA + Medium-chain length Polyhydroxyalkanoate growing. | cytosol | - | WP_075639512.1 | -
PHAPC100 | (R)-Hydroxydecanoyl-CoA + Medium-chain length Polyhydroxyalkanoate growing. => Coenzyme A + C10:0-Medium-chain length Polyhydroxyalkanoate. | cytosol | - | WP_075640218.1 | -
PHAPC120 | (R)-3-Hydroxydodecanoyl-CoA + Medium-chain length Polyhydroxyalkanoate growing. => Coenzyme A + C12:0-Medium-chain length Polyhydroxyalkanoate. | cytosol | - | WP_075640218.1 | -
DPHAPC120 | Coenzyme A + C12:0-Medium-chain length Polyhydroxyalkanoate. => (R)-3-Hydroxydodecanoyl-CoA + Medium-chain length Polyhydroxyalkanoate growing. | cytosol | - | WP_075639512.1 | -
PHAPC121 | (R)-Hydroxydodecanoyl-5-en-CoA + Medium-chain length Polyhydroxyalkanoate growing. => Coenzyme A + C12:1-Medium-chain length Polyhydroxyalkanoate. | cytosol | - | WP_075640218.1 | -
DPHAPC121 | Coenzyme A + C12:1-Medium-chain length Polyhydroxyalkanoate. => (R)-Hydroxydodecanoyl-5-en-CoA + Medium-chain length Polyhydroxyalkanoate growing. | cytosol | - | WP_075639512.1 | -
PHAPC140 | (R)-3-hydroxytetradecanoyl-coa + Medium-chain length Polyhydroxyalkanoate growing. => Coenzyme A + C14:0-Medium-chain length Polyhydroxyalkanoate. | cytosol | - | WP_075640218.1 | -
DPHAPC140 | Coenzyme A + C14:0-Medium-chain length Polyhydroxyalkanoate. => (R)-3-hydroxytetradecanoyl-coa + Medium-chain length Polyhydroxyalkanoate growing. | cytosol | - | WP_075639512.1 | -
PHAPC141 | (R)-3-hydroxy-cis-myristol-7-eoyl-CoA + Medium-chain length Polyhydroxyalkanoate growing. => Coenzyme A + C14:1-Medium-chain length Polyhydroxyalkanoate. | cytosol | - | WP_075640218.1 | -
DPHAPC141 | Coenzyme A + C14:1-Medium-chain length Polyhydroxyalkanoate. => (R)-3-hydroxy-cis-myristol-7-eoyl-CoA + Medium-chain length Polyhydroxyalkanoate growing. | cytosol | - | WP_075639512.1 | -
PHAPC60 | (R)-Hydroxyhexanoyl-CoA + Medium-chain length Polyhydroxyalkanoate growing. => Coenzyme A + C6:0-Medium-chain length Polyhydroxyalkanoate | cytosol | - | WP_075640218.1 | -
DPHAPC60 | Coenzyme A + C6:0-Medium-chain length Polyhydroxyalkanoate => (R)-Hydroxyhexanoyl-CoA + Medium-chain length Polyhydroxyalkanoate growing. | cytosol | - | WP_075639512.1 | -
PHAPC80 | (R)-Hydroxyoctanoyl-CoA + Medium-chain length Polyhydroxyalkanoate growing. => Coenzyme A + C8:0-Medium-chain length Polyhydroxyalkanoate. | cytosol | - | WP_075640218.1 | -
DPHAPC80 | Coenzyme A + C8:0-Medium-chain length Polyhydroxyalkanoate. => (R)-Hydroxyoctanoyl-CoA + Medium-chain length Polyhydroxyalkanoate growing. | cytosol | - | WP_075639512.1 | -

Subsystem: PHAs Metabolism